L-proline degradation into L-glutamate in Streptomyces cadmiisoli

Class: Amino-acid degradation. Proteins placed by automatic annotation (unreviewed entries).

Sub-pathway: L-glutamate from L-proline
Step 1 of 2: proline dehydrogenase (EC 1.5.5.2). Genes: DN051_12685 (A0A2Z4IYV2)
  L-proline + a quinone = (S)-1-pyrroline-5-carboxylate + a quinol + H(+) [RHEA:23784]
Step 2 of 2: L-glutamate gamma-semialdehyde dehydrogenase (EC 1.2.1.88). Genes: pruA (DN051_12680, A0A2Z4IX05)
  L-glutamate 5-semialdehyde + NAD(+) + H2O = L-glutamate + NADH + 2 H(+) [RHEA:30235]
